BEX5
Organism: Homo sapiens
Evidence: text mining, prediction, high-throughput screens or automatic expansion of pathway diagrams; not curated as such by hand
Identifier: Q5H9J7
Protein name: Protein BEX5

Text-mined or predicted regulation:
Transcription factors without a cited paper, each regulates transcription of BEX5: BRF2 [ReMap, DoRothEA confidence D]; TFAP2C [PAZAR, DoRothEA confidence D]

Intercellular roles and location: intracellular